# Redox homeostasis > glutathione-based redox regulation > glutathione degradation > gamma-glutamyl cyclotransferase

Organism: Oryza sativa Japonica Group
Source: MapMan bin assignment (MapMan store resource 541)

Genes assigned to this bin (2):
- LOC4329321 (gamma-glutamylcyclotransferase 2-2)
- LOC4335982 (gamma-glutamylcyclotransferase 2-3)

Identifier: 10.3.2.1
Parent bin: Redox homeostasis > glutathione-based redox regulation > glutathione degradation
